# Protein biosynthesis > ribosome biogenesis > small ribosomal subunit (SSU) > SSU proteome > component RPS2

Organism: Trochodendron aralioides
Source: MapMan bin assignment (PLAZA 5.0)

Genes assigned to this bin (3):
- TAR623G0801
- TAR633G2457
- TAR369G0192

Identifier: 17.1.3.1.2
Parent bin: Protein biosynthesis > ribosome biogenesis > small ribosomal subunit (SSU) > SSU proteome
